Pyridoxal phosphate biosynthesis in Halostagnicola larsenii XH-48

Genome GCF_000517625.1 (Euryarchaeota); 2 of 8 orthologous groups present.

- SNZ1, Pyridoxal 5'-phosphate synthase subunit PdxS (COG0214; EC 4.3.3.6): HALLA_RS11400 (WP_049953470.1, 302 aa)
  aldehydo-D-ribose 5-phosphate + D-glyceraldehyde 3-phosphate + L-glutamine = pyridoxal 5'-phosphate + L-glutamate + phosphate + 3 H2O + H(+)
- SNZ2, Pyridoxal 5'-phosphate synthase subunit PdxT (glutamine amidotransferase) (COG0311; EC 4.3.3.6): HALLA_RS12760 (WP_049953717.1, 204 aa)
  aldehydo-D-ribose 5-phosphate + D-glyceraldehyde 3-phosphate + L-glutamine = pyridoxal 5'-phosphate + L-glutamate + phosphate + 3 H2O + H(+)
Not found in this genome: PdxB (COG1052), dxs (COG1154), pdxA (COG1995), pdxJ (COG0854), pdxK (COG2240), pdxH (COG0259)
